One subsystem of 1544413.3 (emmamglass/ProbioticsAndWomensHealth), a genome-scale metabolic model of Corynebacterium lowii: 14 reactions and 17 genes.
The model file names no subsystems; reactions are grouped by the subsystem or pathway that their identifiers have in BiGG, VMH, KEGG or MetaCyc, so a group may be only a fragment of its pathway.
The model names genes by KEGG entries, such as marf:CJ739_2575. These are probably homologs, not this organism's own genes.

- Levan + H2O ⇌ D-Fructose in the cytosol. beta-D-Fructan fructohydrolase (EC 3.2.1.80), encoded by marf:CJ739_2575.
- D-Fructose + Protein N-pros-phosphohistidine ⇌ D-fructose-1-phosphate + Protein histidine in the cytosol. Protein-N(pai)-phosphohistidine:sugar N(pai)-phosphotransferase (EC 2.7.1.69), encoded by cfc:CFLV_07325 or cee:CENDO_00425.
- D-fructose-1-phosphate ⇌ Glycerone-phosphate + D-Glyceraldehyde in the cytosol. D-Fructose 1-phosphate D-glyceraldehyde-3-phosphate-lyase (EC 4.1.2.13), encoded by cei:CEPID_01585.
- D-Glyceraldehyde + ATP ⇌ Glyceraldehyde3-phosphate + ADP + H+ in the cytosol. ATP:D-glyceraldehyde 3-phosphotransferase (EC 2.7.1.28), encoded by csan:E3227_04290.
- ATP + D-fructose-1-phosphate ⇌ ADP + H+ + D-fructose-1,6-bisphosphate in the cytosol. Fructose-1-Phosphate Kinase (EC 2.7.1.56), encoded by cfk:CFRA_04825.
- beta-D-Mannose + Protein N-pros-phosphohistidine ⇌ D-mannose-6-phosphate + Protein histidine in the cytosol. Protein-N(pai)-phosphohistidine:sugar N(pai)-phosphotransferase (EC 2.7.1.69), encoded by lzh:D1B17_12095.
- D-mannose-6-phosphate ⇌ 6-O-phosphonato-beta-D-fructofuranose in the cytosol. D-mannose-6-phosphate aldose-ketose-isomerase (EC 5.3.1.8), encoded by chn:A605_03695 or plk:CIK06_05250.
- ATP + D-Fructose ⇌ ADP + H+ + 6-O-phosphonato-beta-D-fructofuranose in the cytosol. ATP:D-fructose 6-phosphotransferase (EC 2.7.1.1, 2.7.1.4), encoded by cax:CATYP_02035.
- PPi + 6-O-phosphonato-beta-D-fructofuranose ⇌ Phosphate + H+ + 1,6-di-O-phosphonato-beta-D-fructofuranose in the cytosol. Diphosphate:Beta-D-Fructose-6-Phosphate 1-Phosphotransferase (EC 2.7.1.90), encoded by cgt:cgR_1327.
- D-Mannose1-phosphate ⇌ D-mannose-6-phosphate in the cytosol. D-Mannose 6-phosphate 1,6-phosphomutase (EC 5.4.2.8), encoded by cted:CTEST_08505 or cted:CTEST_03110.
- D-Mannitol + Protein N-pros-phosphohistidine ⇌ 1-O-phosphonato-D-mannitol + Protein histidine in the cytosol. Protein-N(pai)-phosphohistidine:sugar N(pai)-phosphotransferase (EC 2.7.1.69), encoded by dat:HRM2_08670.
- D-Mannitol + NAD ⇌ NADH + H+ + D-Fructose in the cytosol. D-Mannitol:NAD+ 2-oxidoreductase (EC 1.1.1.11, 1.1.1.124, 1.1.1.138), encoded by cfk:CFRA_08020.
- GTP + D-Mannose1-phosphate → PPi + GDP-mannose in the cytosol. Mannose-1-Phosphate Guanylyltransferase (EC 2.7.7.13), encoded by cted:CTEST_03090.
- D-Allose 6-phosphate ⇌ Allulose 6-phosphate in the cytosol. D-Allose-6-Phosphate Aldose-Ketose-Isomerase (EC 5.3.1.-), encoded by chm:B842_10275.

Genes: chn:A605_03695, plk:CIK06_05250, cfc:CFLV_07325, cee:CENDO_00425, cax:CATYP_02035, marf:CJ739_2575, csan:E3227_04290, cei:CEPID_01585, cted:CTEST_08505, cted:CTEST_03110, cfk:CFRA_08020, cted:CTEST_03090, chm:B842_10275, lzh:D1B17_12095, cgt:cgR_1327, cfk:CFRA_04825, dat:HRM2_08670

Subsystem: Fructose and mannose metabolism